Photosynthesis > photophosphorylation > photosystem II > photosynthetic acclimation > acclimation factor activities > light-responsive regulatory protein (SEP)
Saccharum spontaneum, MapMan bin assignment (PLAZA 5.0)

Identifier: 1.1.1.5.5.3
Parent bin: Photosynthesis > photophosphorylation > photosystem II > photosynthetic acclimation > acclimation factor activities

Genes assigned to this bin (14):
Sspon.07G0025960-2C Sspon.04G0008500-3D Sspon.01G0042600-3D Sspon.01G0042600-2C Sspon.06G0017390-1A Sspon.07G0025960-1B Sspon.07G0025960-3D Sspon.05G0022510-1P Sspon.06G0017390-3C Sspon.01G0042600-1B Sspon.06G0017390-4D Sspon.06G0017390-2B Sspon.05G0022510-1B Sspon.05G0022510-2D
